Carbohydrate-active enzymes of one genome, by CAZy family (locus or protein name [GenBank protein]).
Glycoside Hydrolases (GH) in 88 proteins; GlycosylTransferases (GT) in 73 proteins; Polysaccharide Lyases (PL) in 1 proteins; Carbohydrate Esterases (CE) in 6 proteins; Carbohydrate-Binding Modules (CBM) in 9 proteins

GH1 (1): QA638_19520 [WFT85074.1]
GH2 (4): QA638_19930 [WFT85154.1]; QA638_12320 [WFT88332.1]; QA638_00705 [WFT86176.1]; QA638_21945 [WFT85527.1]
GH3 (5): QA638_09040 (NagZ) [WFT87716.1]; QA638_31945 [WFT89684.1]; QA638_21270 [WFT85402.1]; QA638_26015 [WFT89323.1]; QA638_28100 [WFT88701.1]
GH4 (3): QA638_25350 [WFT89198.1]; QA638_30955 [WFT90016.1]; QA638_30980 [WFT90021.1]
GH5 (2): QA638_05265 [WFT87024.1]; QA638_23895 [WFT85891.1]
GH8 (1): QA638_07410 [WFT87427.1]
GH10 (1): QA638_17055 [WFT84626.1]
GH12 (1): QA638_36145 [WFT91039.1]
GH13 (6): QA638_16550 [WFT84529.1]; QA638_10390 (fragment) [WFT87965.1]; QA638_29490 (TreS) [WFT88947.1]; QA638_10395 (fragment) [WFT87966.1]; QA638_30245 (TreY) [WFT89883.1]; QA638_02030 [WFT86426.1]
GH15 (2): QA638_26410 [WFT89398.1]; QA638_13400 [WFT83931.1]
GH16 (1): QA638_17925 [WFT84782.1]
GH19 (1): QA638_06155 [WFT87189.1]
GH20 (2): QA638_19800 [WFT85128.1]; QA638_32350 [WFT89759.1]
GH23 (4): QA638_15230 [WFT84281.1]; QA638_08860 [WFT87684.1]; QA638_15205 [WFT84276.1]; QA638_06630 [WFT87277.1]
GH25 (3): QA638_11220 [WFT88117.1]; QA638_06850 [WFT87319.1]; QA638_15250 [WFT84285.1]
GH26 (2): QA638_32995 [WFT90635.1]; QA638_23090 [WFT85737.1]
GH28 (1): QA638_29400 [WFT88929.1]
GH29 (2): QA638_34650 [WFT90624.1]; QA638_29350 [WFT88919.1]
GH32 (1): QA638_33025 [WFT90380.1]
GH33 (1): QA638_35025 [WFT90282.1]
GH38 (1): QA638_26025 [WFT89325.1]
GH39 (2): QA638_34610 [WFT90204.1]; QA638_20940 [WFT85339.1]
GH42 (1): QA638_14210 [WFT84088.1]
GH43+CBM91 (1): QA638_12300 [WFT88328.1]
GH51 (1): QA638_31215 [WFT90057.1]
GH63 (1): QA638_25450 [WFT89216.1]
GH77 (1): QA638_29550 (MalQ) [WFT88957.1]
GH88 (1): QA638_29280 [WFT88905.1]
GH94 (2): QA638_20095 [WFT85187.1]; QA638_32395 [WFT89768.1]
GH102 (1): QA638_22720 [WFT85672.1]
GH103 (4): QA638_23355 [WFT85787.1]; QA638_22545 [WFT88511.1]; QA638_15255 [WFT84286.1]; QA638_19070 [WFT84987.1]
GH105 (1): QA638_29395 [WFT88928.1]
GH106 (1): QA638_28060 [WFT88693.1]
GH127 (2): QA638_20725 [WFT85301.1]; QA638_34690 [WFT90218.1]
GH141 (1): QA638_35380 [WFT90345.1]
GH144 (2): QA638_21885 [WFT85515.1]; QA638_20100 [WFT85188.1]
GH154 (2): QA638_23105 [WFT85740.1]; QA638_29260 [WFT88901.1]
GHnc (10): QA638_33655 [WFT90504.1]; QA638_33650 [WFT90503.1]; QA638_36245 [WFT90912.1]; QA638_26505 [WFT89417.1]; QA638_13800 [WFT84011.1]; QA638_10385 [WFT87964.1]; QA638_01100 [WFT86250.1]; QA638_17135 [WFT84641.1]; QA638_13805 [WFT84012.1]; QA638_01920 [WFT88537.1]
GHnc+GH13 (1): QA638_29485 [WFT88946.1]
GT1 (4): QA638_30375 [WFT89909.1]; QA638_17115 [WFT84637.1]; QA638_17110 (fragment) [WFT84636.1]; QA638_30385 [WFT89911.1]
GT2 (22): QA638_33670 [WFT90507.1]; QA638_37765 (NodC) [WFT90720.1]; QA638_35355 [WFT90341.1]; QA638_32990 [WFT90376.1]; QA638_35390 [WFT90347.1]; QA638_02320 [WFT86482.1]; QA638_02430 [WFT86500.1]; QA638_16995 [WFT84614.1]; QA638_05255 [WFT87022.1]; QA638_02290 [WFT86476.1]; QA638_23080 [WFT85735.1]; QA638_24085 [WFT85925.1]; QA638_17100 [WFT84634.1]; QA638_05230 [WFT87017.1]; QA638_07400 (BcsA) [WFT87425.1]; QA638_16975 [WFT84610.1]; QA638_17090 [WFT84632.1]; QA638_17095 [WFT84633.1]; QA638_02285 [WFT86475.1]; QA638_16985 [WFT84612.1]; QA638_23025 [WFT85724.1]; QA638_06460 [WFT87245.1]
GT2+CEnc (1): QA638_16980 [WFT84611.1]
GT4 (16): QA638_35400 [WFT90349.1]; QA638_35395 [WFT90348.1]; QA638_17060 [WFT84627.1]; QA638_05235 [WFT87018.1]; QA638_21930 [WFT85524.1]; QA638_01550 [WFT86334.1]; QA638_17940 [WFT84785.1]; QA638_21940 [WFT85526.1]; QA638_30380 [WFT89910.1]; QA638_16600 [WFT84539.1]; QA638_15955 [WFT84414.1]; QA638_17935 [WFT84784.1]; QA638_02305 [WFT86479.1]; QA638_30495 [WFT89932.1]; QA638_07495 [WFT87441.1]; QA638_02295 [WFT86477.1]
GT5 (1): QA638_19260 (GlgA) [WFT85024.1]
GT8 (3): QA638_18410 [WFT84861.1]; QA638_16040 [WFT84431.1]; QA638_17980 [WFT84793.1]
GT19 (1): QA638_09635 (LpxB) [WFT87822.1]
GT20 (1): QA638_35480 (OtsA) [WFT90363.1]
GT25 (1): QA638_04630 [WFT86908.1]
GT26 (2): QA638_35375 [WFT90344.1]; QA638_01995 [WFT86419.1]
GT28 (1): QA638_15140 (MurG) [WFT84264.1]
GT30 (1): QA638_02775 (WaaA) [WFT86558.1]
GT35 (1): QA638_19245 [WFT85021.1]
GT41 (1): QA638_01870 [WFT86395.1]
GT51 (6): QA638_07965 [WFT87518.1]; QA638_30250 (PbpC) [WFT89884.1]; QA638_22150 (MtgA) [WFT85568.1]; QA638_05990 [WFT87158.1]; QA638_23480 [WFT85810.1]; QA638_31090 [WFT90036.1]
GT83 (3): QA638_06455 [WFT87244.1]; QA638_06450 [WFT87243.1]; QA638_06465 [WFT87246.1]
GT84+GH189+GH94 (1): QA638_22245 [WFT85585.1]
GT102 (1): QA638_09335 [WFT87771.1]
GT119 (1): QA638_15145 (FtsW) [WFT84265.1]
GT121 (2): QA638_35240 [WFT90323.1]; QA638_02480 [WFT86506.1]
GTnc (3): QA638_17985 [WFT84794.1]; QA638_17960 [WFT84789.1]; QA638_02925 [WFT86587.1]
PL33 (1): QA638_29295 [WFT88908.1]
CE4 (3): QA638_37760 (NodB) [WFT90719.1]; QA638_07055 [WFT87358.1]; QA638_16795 (PuuE) [WFT84578.1]
CE9 (1): QA638_22015 (NagA) [WFT85541.1]
CE11 (1): QA638_15090 (LpxC) [WFT84254.1]
CBM48+GH13 (5): QA638_29545 (TreZ) [WFT89576.1]; QA638_29495 (GlgB) [WFT88948.1]; QA638_19250 (GlgB) [WFT85022.1]; QA638_19270 (GlgX) [WFT85026.1]; QA638_31270 (GlgX) [WFT90068.1]
CBM50 (2): QA638_19035 [WFT84980.1]; QA638_06805 [WFT87310.1]
CBM50+CBM50 (1): QA638_09085 [WFT87725.1]

The entry described above is Rhizobium leguminosarum CC283b.